Isopentenyl diphosphate biosynthesis via DXP pathway in Rahnella sikkimica

Class: Isoprenoid biosynthesis. Proteins placed by automatic annotation (unreviewed entries).

Sub-pathway: isopentenyl diphosphate from 1-deoxy-D-xylulose 5-phosphate
Step 1 of 6: 1-deoxy-D-xylulose-5-phosphate reductoisomerase (EC 1.1.1.267). Genes: dxr (BV494_21290, A0A2L1UWD5)
  2-C-methyl-D-erythritol 4-phosphate + NADP(+) = 1-deoxy-D-xylulose 5-phosphate + NADPH + H(+) [RHEA:13717]
Step 2 of 6: 2-C-methyl-D-erythritol 4-phosphate cytidylyltransferase (EC 2.7.7.60). Genes: ispD (BV494_20250, A0A2L1UVZ9)
  2-C-methyl-D-erythritol 4-phosphate + CTP + H(+) = 4-CDP-2-C-methyl-D-erythritol + diphosphate [RHEA:13429]
Step 3 of 6: 4-(cytidine 5'-diphospho)-2-C-methyl-D-erythritol kinase (EC 2.7.1.148). Genes: ispE (BV494_05595, A0A2L1UNM2)
  4-CDP-2-C-methyl-D-erythritol + ATP = 4-CDP-2-C-methyl-D-erythritol 2-phosphate + ADP + H(+) [RHEA:18437]
Step 4 of 6: 2-C-methyl-D-erythritol 2,4-cyclodiphosphate synthase (EC 4.6.1.12). Genes: ispF (BV494_20255, A0A2L1UVW3)
  4-CDP-2-C-methyl-D-erythritol 2-phosphate = 2-C-methyl-D-erythritol 2,4-cyclic diphosphate + CMP [RHEA:23864]
Step 5 of 6: (E)-4-hydroxy-3-methylbut-2-enyl-diphosphate synthase (flavodoxin) (EC 1.17.7.3). Genes: ispG (BV494_00485, A0A2L1UKP9)
  (2E)-4-hydroxy-3-methylbut-2-enyl diphosphate + oxidized [flavodoxin] + H2O + 2 H(+) = 2-C-methyl-D-erythritol 2,4-cyclic diphosphate + reduced [flavodoxin] [RHEA:43604]
Step 6 of 6: 4-hydroxy-3-methylbut-2-enyl diphosphate reductase (EC 1.17.7.4). Genes: ispH (BV494_13670, A0A2L1USJ6)
  dimethylallyl diphosphate + 2 oxidized [2Fe-2S]-[ferredoxin] + H2O = (2E)-4-hydroxy-3-methylbut-2-enyl diphosphate + 2 reduced [2Fe-2S]-[ferredoxin] + 2 H(+) [RHEA:24825]
  isopentenyl diphosphate + 2 oxidized [2Fe-2S]-[ferredoxin] + H2O = (2E)-4-hydroxy-3-methylbut-2-enyl diphosphate + 2 reduced [2Fe-2S]-[ferredoxin] + 2 H(+) [RHEA:24488]
